Phytohormone action > strigolactone > perception and signal transduction > signal transducer (KUF1)
Coffea canephora, MapMan bin assignment (PLAZA 5.0)

Identifier: 11.9.2.4
Parent bin: Phytohormone action > strigolactone > perception and signal transduction

Genes assigned to this bin (2):
- Cc00_g02500
- Cc02_g26400
